Phosphatidylglycerol biosynthesis in Neisseria elongata subsp. glycolytica ATCC 29315

Class: Phospholipid metabolism. Proteins placed by automatic annotation (unreviewed entries).

Sub-pathway: phosphatidylglycerol from CDP-diacylglycerol
Step 2 of 2: phosphatidylglycerophosphatase (EC 3.1.3.27). Genes: NELON_00660 (A0A0B5CMT0)
  a 1,2-diacyl-sn-glycero-3-phospho-(1'-sn-glycero-3'-phosphate) + H2O = a 1,2-diacyl-sn-glycero-3-phospho-(1'-sn-glycerol) + phosphate [RHEA:33751]
